Organism: Ziziphus jujuba
Source: PlantRegMap
Method: promoter scan with the factor's binding motif, no further support

Genes with the motif in their promoter (649):
LOC107403400, LOC107403425, LOC107403458, LOC107403460, LOC107403511, LOC107403538, LOC107403586, LOC107403739, LOC107403871, LOC107403921, LOC107403940, LOC107404024, LOC107404048, LOC107404062, LOC107404073, LOC107404114, LOC107404157, LOC107404287, LOC107404382, LOC107404559, LOC107404599, LOC107404668, LOC107404705, LOC107404840, LOC107404946,
LOC107404996, LOC107405001, LOC107405037, LOC107405100, LOC107405119, LOC107405141, LOC107405147, LOC107405163, LOC107405302, LOC107405371, LOC107405542, LOC107405553, LOC107405559, LOC107405571, LOC107405606, LOC107405612, LOC107405616, LOC107405716, LOC107405725, LOC107405810, LOC107405871, LOC107406000, LOC107406032, LOC107406287, LOC107406424,
LOC107406432, LOC107406537, LOC107406607, LOC107406715, LOC107406771, LOC107406857, LOC107406889, LOC107406900, LOC107407046, LOC107407161, LOC107407164, LOC107407170, LOC107407172, LOC107407178, LOC107407221, LOC107407244, LOC107407289, LOC107407313, LOC107407376, LOC107407430, LOC107407456, LOC107407490, LOC107407572, LOC107407754, LOC107407817,
LOC107407834, LOC107407853, LOC107407885, LOC107407936, LOC107407937, LOC107408020, LOC107408147, LOC107408220, LOC107408315, LOC107408316, LOC107408332, LOC107408348, LOC107408573, LOC107408637, LOC107408698, LOC107408811, LOC107408820, LOC107409022, LOC107409114, LOC107409360, LOC107409419, LOC107409488, LOC107409799, LOC107409922, LOC107410004,
LOC107410221, LOC107410226, LOC107410228, LOC107410250, LOC107410262, LOC107410435, LOC107410451, LOC107410519, LOC107410562, LOC107410613, LOC107410620, LOC107410625, LOC107410634, LOC107410713, LOC107410858, LOC107410872, LOC107410907, LOC107411043, LOC107411060, LOC107411165, LOC107411187, LOC107411204, LOC107411215, LOC107411239, LOC107411393,
LOC107411406, LOC107411420, LOC107411537, LOC107411555, LOC107411583, LOC107411586, LOC107411611, LOC107411645, LOC107411659, LOC107411671, LOC107411729, LOC107411735, LOC107411743, LOC107411745, LOC107411792, LOC107411793, LOC107411838, LOC107411894, LOC107412035, LOC107412080, LOC107412113, LOC107412136, LOC107412146, LOC107412160, LOC107412196,
LOC107412264, LOC107412288, LOC107412320, LOC107412325, LOC107412439, LOC107412458, LOC107412467, LOC107412468, LOC107412522, LOC107412601, LOC107412609, LOC107412635, LOC107412731, LOC107412763, LOC107412843, LOC107412911, LOC107412929, LOC107412960, LOC107412984, LOC107413025, LOC107413041, LOC107413043, LOC107413058, LOC107413210, LOC107413212,
LOC107413261, LOC107413280, LOC107413289, LOC107413338, LOC107413369, LOC107413373, LOC107413385, LOC107413481, LOC107413484, LOC107413561, LOC107413637, LOC107413643, LOC107413817, LOC107413846, LOC107413888, LOC107413965, LOC107414053, LOC107414073, LOC107414152, LOC107414167, LOC107414185, LOC107414193, LOC107414285, LOC107414337, LOC107414445,
LOC107414550, LOC107414551, LOC107414599, LOC107414675, LOC107414690, LOC107414697, LOC107414798, LOC107414807, LOC107414815, LOC107414839, LOC107414888, LOC107414943, LOC107414981, LOC107414982, LOC107415023, LOC107415052, LOC107415055, LOC107415251, LOC107415253, LOC107415345, LOC107415353, LOC107415355, LOC107415382, LOC107415449, LOC107415477,
LOC107415498, LOC107415510, LOC107415542, LOC107415604, LOC107415723, LOC107415730, LOC107415788, LOC107415869, LOC107415881, LOC107415901, LOC107415909, LOC107416005, LOC107416048, LOC107416049, LOC107416084, LOC107416122, LOC107416153, LOC107416248, LOC107416300, LOC107416304, LOC107416308, LOC107416310, LOC107416426, LOC107416452, LOC107416499,
LOC107416607, LOC107416745, LOC107416792, LOC107416836, LOC107416879, LOC107416969, LOC107416973, LOC107417003, LOC107417016, LOC107417089, LOC107417274, LOC107417382, LOC107417405, LOC107417427, LOC107417507, LOC107417567, LOC107417578, LOC107417603, LOC107417649, LOC107417662, LOC107417663, LOC107417686, LOC107417705, LOC107417739, LOC107417743,
LOC107417744, LOC107417766, LOC107417767, LOC107417796, LOC107417892, LOC107417926, LOC107417976, LOC107417986, LOC107418049, LOC107418067, LOC107418102, LOC107418137, LOC107418146, LOC107418164, LOC107418193, LOC107418217, LOC107418343, LOC107418344, LOC107418346, LOC107418372, LOC107418375, LOC107418376, LOC107418390, LOC107418394, LOC107418424,
LOC107418445, LOC107418448, LOC107418548, LOC107418552, LOC107418557, LOC107418573, LOC107418664, LOC107418694, LOC107418750, LOC107418763, LOC107418835, LOC107418854, LOC107418939, LOC107419019, LOC107419088, LOC107419096, LOC107419140, LOC107419223, LOC107419229, LOC107419231, LOC107419247, LOC107419251, LOC107419261, LOC107419364, LOC107419365,
LOC107419399, LOC107419404, LOC107419507, LOC107419522, LOC107419595, LOC107419596, LOC107419666, LOC107419693, LOC107419699, LOC107419741, LOC107419793, LOC107419795, LOC107419842, LOC107419850, LOC107419945, LOC107419968, LOC107419970, LOC107420055, LOC107420087, LOC107420097, LOC107420176, LOC107420201, LOC107420228, LOC107420249, LOC107420283,
LOC107420403, LOC107420435, LOC107420556, LOC107420563, LOC107420564, LOC107420590, LOC107420597, LOC107420685, LOC107420730, LOC107420749, LOC107420757, LOC107420817, LOC107420981, LOC107421013, LOC107421198, LOC107421206, LOC107421308, LOC107421337, LOC107421373, LOC107421381, LOC107421486, LOC107421581, LOC107421636, LOC107421637, LOC107421648,
LOC107421661, LOC107421804, LOC107421811, LOC107421832, LOC107421900, LOC107421911, LOC107421951, LOC107422021, LOC107422109, LOC107422119, LOC107422192, LOC107422200, LOC107422250, LOC107422271, LOC107422281, LOC107422313, LOC107422487, LOC107422547, LOC107422637, LOC107422704, LOC107422705, LOC107422752, LOC107422753, LOC107422792, LOC107422813,
LOC107422816, LOC107422839, LOC107422872, LOC107423028, LOC107423070, LOC107423121, LOC107423187, LOC107423190, LOC107423276, LOC107423381, LOC107423496, LOC107423506, LOC107423516, LOC107423527, LOC107423538, LOC107423565, LOC107423601, LOC107423611, LOC107423620, LOC107423626, LOC107423679, LOC107423698, LOC107423714, LOC107423717, LOC107423766,
LOC107423798, LOC107423862, LOC107423933, LOC107423935, LOC107423980, LOC107423981, LOC107423989, LOC107424108, LOC107424147, LOC107424150, LOC107424227, LOC107424252, LOC107424314, LOC107424342, LOC107424349, LOC107424421, LOC107424423, LOC107424458, LOC107424467, LOC107424473, LOC107424530, LOC107424553, LOC107424568, LOC107424610, LOC107424615,
LOC107424648, LOC107424746, LOC107424797, LOC107424801, LOC107424803, LOC107424870, LOC107424928, LOC107425102, LOC107425149, LOC107425155, LOC107425265, LOC107425270, LOC107425286, LOC107425312, LOC107425317, LOC107425419, LOC107425439, LOC107425444, LOC107425466, LOC107425519, LOC107425560, LOC107425637, LOC107425645, LOC107425697, LOC107425725,
LOC107425737, LOC107425741, LOC107425798, LOC107425807, LOC107425982, LOC107426155, LOC107426228, LOC107426334, LOC107426336, LOC107426342, LOC107426361, LOC107426486, LOC107426520, LOC107426530, LOC107426583, LOC107426592, LOC107426633, LOC107426661, LOC107426669, LOC107426776, LOC107426866, LOC107426959, LOC107426962, LOC107426972, LOC107427003,
LOC107427013, LOC107427041, LOC107427053, LOC107427078, LOC107427381, LOC107427435, LOC107427440, LOC107427631, LOC107427690, LOC107427812, LOC107427850, LOC107427934, LOC107427990, LOC107428123, LOC107428126, LOC107428161, LOC107428164, LOC107428167, LOC107428394, LOC107428432, LOC107428521, LOC107428524, LOC107428547, LOC107428551, LOC107428596,
LOC107428716, LOC107428751, LOC107428877, LOC107428881, LOC107428961, LOC107429047, LOC107429115, LOC107429152, LOC107429162, LOC107429170, LOC107429179, LOC107429191, LOC107429207, LOC107429285, LOC107429369, LOC107429619, LOC107429652, LOC107429712, LOC107429839, LOC107429840, LOC107430153, LOC107430225, LOC107430226, LOC107430239, LOC107430302,
LOC107430311, LOC107430371, LOC107430459, LOC107430551, LOC107430607, LOC107430653, LOC107430731, LOC107430860, LOC107430895, LOC107430906, LOC107430912, LOC107430966, LOC107430997, LOC107431046, LOC107431064, LOC107431214, LOC107431218, LOC107431356, LOC107431392, LOC107431535, LOC107431586, LOC107431692, LOC107431786, LOC107431816, LOC107431819,
LOC107431853, LOC107431877, LOC107431891, LOC107431943, LOC107432061, LOC107432142, LOC107432215, LOC107432253, LOC107432260, LOC107432312, LOC107432457, LOC107432466, LOC107432479, LOC107432859, LOC107432939, LOC107433013, LOC107433120, LOC107433168, LOC107433169, LOC107433193, LOC107433218, LOC107433235, LOC107433256, LOC107433283, LOC107433313,
LOC107433346, LOC107433550, LOC107433569, LOC107433644, LOC107433744, LOC107433809, LOC107433810, LOC107433888, LOC107433936, LOC107434123, LOC107434218, LOC107434314, LOC107434396, LOC107434561, LOC107434582, LOC107434629, LOC107434745, LOC107434760, LOC107434800, LOC107434811, LOC107434838, LOC107434879, LOC107434983, LOC107434992, LOC107435068,
LOC107435107, LOC107435162, LOC107435259, LOC107435309, LOC107435358, LOC107435377, LOC107435379, LOC107435464, LOC107435465, LOC107435580, LOC107435638, LOC107435833, LOC107435840, LOC107435844, LOC107435918, LOC107435962, TRNAG-GCC, TRNAK-UUU, TRNAN-GUU, TRNAP-AGG, TRNAQ-CUG, TRNAQ-UUG, TRNAR-CCG, TRNAR-UCG

Regulon: LOC107415212 targets
Product: uncharacterized LOC107415212
